Organism: Micromonospora costi. Proteins placed by automatic annotation (unreviewed entries).

Member: UDP-N-acetylglucosamine diphosphorylase (EC 2.7.7.23); glucosamine-1-phosphate N-acetyltransferase (EC 2.3.1.157). Genes: glmU (D7193_07945, A0A3B0ACX9)
  N-acetyl-alpha-D-glucosamine 1-phosphate + UTP + H(+) = UDP-N-acetyl-alpha-D-glucosamine + diphosphate [RHEA:13509]
  alpha-D-glucosamine 1-phosphate + acetyl-CoA = N-acetyl-alpha-D-glucosamine 1-phosphate + CoA + H(+) [RHEA:13725]

Pathway: LPS lipid A biosynthesis (bacterial outer membrane biogenesis) in Micromonospora costi.
